EMBL GEMs Enterococcus malodoratus ATCC 43197: Inorganic Ion Transport and Metabolism
Organism: Enterococcus malodoratus ATCC 43197
31 reactions and 17 genes.
The model file names no subsystems; reactions are grouped by the subsystem or pathway that their identifiers have in BiGG, VMH, KEGG or MetaCyc, so a group may be only a fragment of its pathway.

reaction | equation | compartment | EC | gene rule | PMID
CLt3_2pp: Chloride transport out via proton antiport (2:1) (periplasm) | H+ [cytosol] + 2 Chloride [periplasm] => 2 Chloride [cytosol] + H+ [periplasm] | several | - | WP_010739021.1 | -
Kabcpp: Potassium ABC transporter (periplasm) | ATP [cytosol] + H2O [cytosol] + Potassium [periplasm] => ADP [cytosol] + H+ [cytosol] + Potassium [cytosol] + Phosphate [cytosol] | several | 3.6.3.12 | WP_010742212.1 and WP_010742213.1 and WP_010742214.1 | -
Kt2pp: Potassium transport in via proton symport (periplasm) | H+ [periplasm] + Potassium [periplasm] => H+ [cytosol] + Potassium [cytosol] | several | - | PGP85_RS08630 or PGP85_RS09705 | -
MG2uabcpp: Magnesium (Mg+2) ABC transporter (ubtake, periplasm) | ATP [cytosol] + H2O [cytosol] + Magnesium [periplasm] => ADP [cytosol] + H+ [cytosol] + Magnesium [cytosol] + Phosphate [cytosol] | several | 3.6.3.2 | WP_010740606.1 or PGP85_RS06445 or WP_034708639.1 | -
NAt3_1p5pp: Sodium proton antiporter (H:NA is 1.5) (periplasm) | 2 Sodium [cytosol] + 3 H+ [periplasm] => 3 H+ [cytosol] + 2 Sodium [periplasm] | several | - | - | -
NH4tpp: Ammonia reversible transport (periplasm) | Ammonium [periplasm] <=> Ammonium [cytosol] | several | - | none (spontaneous) | -
O2tpp: O2 transport via diffusion (periplasm) | O2 [periplasm] <=> O2 [cytosol] | several | - | none (spontaneous) | -
PIt2rpp: Phosphate reversible transport via symport (periplasm) | H+ [periplasm] + Phosphate [periplasm] <=> H+ [cytosol] + Phosphate [cytosol] | several | - | PGP85_RS05100 | -
SALCHS4FEabcpp: Salmochelin S4 Fe III transport via ABC system periplasm | ATP [cytosol] + H2O [cytosol] + Salmochelin-S4-Fe-III [periplasm] => ADP [cytosol] + H+ [cytosol] + Phosphate [cytosol] + Salmochelin-S4-Fe-III [cytosol] | several | - | - | -
SALCHS4FER2: Salmochelin S4 Fe III reduction Fe III unloading | Reduced FMN + 2 Salmochelin-S4-Fe-III => 2 Fe2+ + FMN + 2 H+ + 2 Salmochelin-S4 | cytosol | - | - | -
FE2t3pp: Iron (Fe+2) transport out via proton antiport (periplasm) | Fe2+ [cytosol] + H+ [periplasm] => H+ [cytosol] + Fe2+ [periplasm] | several | - | PGP85_RS01630 | -
FE2abcpp: Iron (II) transport via ABC system (periplasm) | ATP [cytosol] + H2O [cytosol] + Fe2+ [periplasm] => ADP [cytosol] + Fe2+ [cytosol] + H+ [cytosol] + Phosphate [cytosol] | several | - | WP_010740017.1 or WP_010742103.1 | -
FE2tpp: Iron (+2) transport in via permease (no H+) | Fe2+ [periplasm] => Fe2+ [cytosol] | several | - | PGP85_RS10495 | -
FEROpp: Ferroxidase | 4 Fe2+ + 4 H+ + O2 => 4 Fe3+ + 2 H2O | periplasm | 1.16.3.1 | - | -
SALCHS4tex: Salmochelin S4 transport secretion periplasm | H+ [periplasm] + Salmochelin-S4 [periplasm] => H+ [cytosol] + Salmochelin-S4 [extracellular space] | several | - | - | -
CD2abcpp: Cadmium (Cd+2) ABC transporter (periplasm) | ATP [cytosol] + Cadmium [cytosol] + H2O [cytosol] => ADP [cytosol] + H+ [cytosol] + Phosphate [cytosol] + Cadmium [periplasm] | several | 3.6.3.46 | WP_005237717.1 | -
CD2tpp: Cadmium (+2) transport in via permease (no H+) | Cadmium [periplasm] => Cadmium [cytosol] | several | - | PGP85_RS10495 | -
CD2t3pp: Cadmium (Cd+2) transport out via proton antiport (periplasm) | Cadmium [cytosol] + H+ [periplasm] => H+ [cytosol] + Cadmium [periplasm] | several | - | PGP85_RS01630 | -
COBALT2abcpp: Cobalt (Co+2) ABC transporter (periplasm) | ATP [cytosol] + Co2+ [cytosol] + H2O [cytosol] => ADP [cytosol] + H+ [cytosol] + Phosphate [cytosol] + Co2+ [periplasm] | several | - | WP_005237717.1 | -
COBALT2tpp: Cobalt transport in via permease (no H+) | Co2+ [periplasm] => Co2+ [cytosol] | several | - | PGP85_RS10495 | -
COBALT2t3pp: Cobalt (Co+2) transport out via proton antiport (periplasm) | Co2+ [cytosol] + H+ [periplasm] => H+ [cytosol] + Co2+ [periplasm] | several | - | PGP85_RS01630 | -
CU2abcpp: Copper (Cu+2) ABC transporter (periplasm) | ATP [cytosol] + Cu2+ [cytosol] + H2O [cytosol] => ADP [cytosol] + H+ [cytosol] + Phosphate [cytosol] + Cu2+ [periplasm] | several | 3.6.3.4 | WP_005237717.1 or copZ | -
CU2tpp: Copper transport in via permease (no H+) | Cu2+ [periplasm] => Cu2+ [cytosol] | several | - | PGP85_RS10495 | -
MN2t3pp: Manganese (Mn+2) transport out via proton antiport (periplasm) | Mn2+ [cytosol] + H+ [periplasm] => H+ [cytosol] + Mn2+ [periplasm] | several | - | PGP85_RS01630 | -
MN2tpp: Manganese transport in via permease (no H+) | Mn2+ [periplasm] => Mn2+ [cytosol] | several | - | PGP85_RS10495 | -
NI2abcpp: Nickle (Ni+2) ABC transporter (periplasm) | ATP [cytosol] + H2O [cytosol] + Nickel [cytosol] => ADP [cytosol] + H+ [cytosol] + Phosphate [cytosol] + Nickel [periplasm] | several | 3.6.3.24 | WP_005237717.1 | -
NI2uabcpp: Nickel transport via ABC system (uptake, periplasm) | ATP [cytosol] + H2O [cytosol] + Nickel [periplasm] => ADP [cytosol] + H+ [cytosol] + Nickel [cytosol] + Phosphate [cytosol] | several | 3.6.3.24 | WP_034708639.1 | -
NI2t3pp: Nickle (Ni+2) transport out via proton antiport (periplasm) | Nickel [cytosol] + H+ [periplasm] => H+ [cytosol] + Nickel [periplasm] | several | - | PGP85_RS01630 | -
ZN2abcpp: Zinc (Zn+2) ABC transporter, efflux (periplasm) | ATP [cytosol] + H2O [cytosol] + Zinc [cytosol] => ADP [cytosol] + H+ [cytosol] + Phosphate [cytosol] + Zinc [periplasm] | several | 3.6.3.5 | WP_005237717.1 or WP_010740775.1 | -
ZN2tpp: Zinc transport in via permease (no H+) | Zinc [periplasm] => Zinc [cytosol] | several | - | PGP85_RS10495 | -
ZN2t3pp: Zinc (Zn+2) transport out via proton antiport (periplasm) | Zinc [cytosol] + H+ [periplasm] => H+ [cytosol] + Zinc [periplasm] | several | - | PGP85_RS01630 | -